Target: Ldlrap1
Organism: Rattus norvegicus (translated from human by orthology)
Identifier: D3ZAR1
Protein name: Low density lipoprotein receptor adapter protein 1

Regulation collected from pathway and interaction resources:
1. A6J4J4 acts on Ldlrap1 [SPIKE; PMID 17525332]
2. Signalling regulators without a cited paper, each activates Ldlrap1: Ppp2ca, Ppp2cal1, Ppp2r1a [Wang]
3. A0A0G2JSI8 regulates transcription of Ldlrap1 [HTRIdb; PMID 20610535]
4. Esr2 regulates transcription of Ldlrap1 [PAZAR; PMID 21235772]
5. Binding partners, no direction known: Ap2b1 [BioGRID, HINT, HPRD, HuRI, IntAct, SPIKE; PMID 12221107, 16516836, 16189514, 25416956, 27107012, 32296183]; Ldlr [HPRD, KEGG, Wang; PMID 12221107, 12746448]; Psd4 [HINT, HuRI, IntAct; PMID 25910212, 33961781, 32296183]; Stn1 [HINT, HuRI, IntAct; PMID 25910212, 33961781, 25416956, 32296183]; Tfap2a [HPRD, SPIKE; PMID 12221107, 16189514]